Organism: Aspergillus coremiiformis. Proteins placed by automatic annotation (unreviewed entries).

Sub-pathway: (R)-pantoate from 3-methyl-2-oxobutanoate
Step 1 of 2: 3-methyl-2-oxobutanoate hydroxymethyltransferase (EC 2.1.2.11). Genes: BDV28DRAFT_102654 (A0A5N6ZHM7)
  (6R)-5,10-methylene-5,6,7,8-tetrahydrofolate + 3-methyl-2-oxobutanoate + H2O = 2-dehydropantoate + (6S)-5,6,7,8-tetrahydrofolate [RHEA:11824]

Sub-pathway: (R)-pantothenate from (R)-pantoate and beta-alanine
Step 1 of 1: pantoate--beta-alanine ligase (AMP-forming) (EC 6.3.2.1). Genes: BDV28DRAFT_39972 (A0A5N6Z352)
  (R)-pantoate + beta-alanine + ATP = (R)-pantothenate + AMP + diphosphate + H(+) [RHEA:10912]

Pathway: (R)-pantothenate biosynthesis (cofactor biosynthesis) in Aspergillus coremiiformis.
